One subsystem of AGORA2 Bacteroides ovatus ERR1203959, a genome-scale metabolic model of Bacteroides ovatus ERR1203959, version 2.01: 3 reactions and 5 genes.

1. acetoin dehydrogenase complex, EC 2.3.1.190
   (R)-Acetoin + CoA + NAD+ <-> Acetaldehyde + Acetyl-CoA + H+ + NADH  (cytosol)
   Genes: ERR1203959.contigs.RAST.CDS.4878 and ERR1203959.contigs.RAST.CDS.4879 and ERR1203959.contigs.RAST.CDS.4879 and ERR1203959.contigs.RAST.CDS.4876
   MetaNetX MNXR9077

2. Butyrate kinase, reversible, EC 2.7.2.7
   ATP + Butyrate <-> ADP + Butanoyl phosphate  (cytosol)
   Genes: ERR1203959.contigs.RAST.CDS.1201
   MetaNetX MNXR6040

3. Phosphate butyryltransferase (EC 2.3.1.19)
   Butanoyl-CoA + phosphate <-> Butanoyl phosphate + CoA  (cytosol)
   Genes: ERR1203959.contigs.RAST.CDS.1202
   MetaNetX MNXR5821

Genes: ERR1203959.contigs.RAST.CDS.4878, ERR1203959.contigs.RAST.CDS.4879, ERR1203959.contigs.RAST.CDS.4876, ERR1203959.contigs.RAST.CDS.1201, ERR1203959.contigs.RAST.CDS.1202

Subsystem: Butanoate metabolism